# Pyrimidine metabolism - Congregibacter variabilis
KEGG pathway cvb00240
Organism: Congregibacter variabilis (Prokaryotes > Bacteria > other Gammaproteobacteria > Congregibacter)
Projected from a reference pathway through KEGG orthologs, so not all of it need apply to this organism.
Class: Metabolism > Nucleotide metabolism

[Pyrimidine ribonucleotide biosynthesis, UMP => UDP/UTP,CDP/CTP (module M00052, complete in this genome)]
1. UMP <=> UDP. ATP + UMP <=> ADP + UDP (R00158, EC 2.7.4.22). Catalysed by uridylate kinase: pyrH (R0135_00035).
2. UDP <=> UTP. ATP + UDP <=> ADP + UTP (R00156, EC 2.7.4.6). Catalysed by nucleoside-diphosphate kinase: ndk (R0135_00965).
3. UTP => CTP. ATP + UTP + Ammonia <=> ADP + Orthophosphate + CTP (R00571, EC 6.3.4.2). Catalysed by CTP synthase: R0135_05400. Alternatively: ATP + UTP + L-Glutamine + H2O <=> ADP + Orthophosphate + CTP + L-Glutamate (R00573, EC 6.3.4.2). Catalysed by CTP synthase: R0135_05400.
4. CTP <=> CDP. ATP + CDP <=> ADP + CTP (R00570, EC 2.7.4.6). Catalysed by nucleoside-diphosphate kinase: ndk.

[Deoxyribonucleotide biosynthesis, ADP/GDP/CDP/UDP => dATP/dGTP/dCTP/dUTP (module M00053, complete in this genome)]
1. ADP => dADP. dADP + Thioredoxin disulfide + H2O <=> Thioredoxin + ADP (R02017, EC 1.17.4.1). Catalysed by ribonucleoside-diphosphate reductase alpha chain: R0135_09370; ribonucleoside-diphosphate reductase beta chain: R0135_09375.
2. dADP => dATP. ATP + dADP <=> ADP + dATP (R01137, EC 2.7.4.6). Catalysed by nucleoside-diphosphate kinase: ndk.
3. New starting compound: GDP => dGDP. dGDP + Thioredoxin disulfide + H2O <=> GDP + Thioredoxin (R02019, EC 1.17.4.1). Catalysed by ribonucleoside-diphosphate reductase alpha chain: R0135_09370; ribonucleoside-diphosphate reductase beta chain: R0135_09375.
4. dGDP => dGTP. ATP + dGDP <=> ADP + dGTP (R01857, EC 2.7.4.6). Catalysed by nucleoside-diphosphate kinase: ndk.
5. New starting compound: CDP => dCDP. dCDP + Thioredoxin disulfide + H2O <=> Thioredoxin + CDP (R02024, EC 1.17.4.1). Catalysed by ribonucleoside-diphosphate reductase alpha chain: R0135_09370; ribonucleoside-diphosphate reductase beta chain: R0135_09375.
6. dCDP <=> dCTP. ATP + dCDP <=> ADP + dCTP (R02326, EC 2.7.4.6). Catalysed by nucleoside-diphosphate kinase: ndk.
7. New starting compound: UDP => dUDP. dUDP + Thioredoxin disulfide + H2O <=> Thioredoxin + UDP (R02018, EC 1.17.4.1). Catalysed by ribonucleoside-diphosphate reductase alpha chain: R0135_09370; ribonucleoside-diphosphate reductase beta chain: R0135_09375.
8. dUDP <=> dUTP. ATP + dUDP <=> ADP + dUTP (R02331, EC 2.7.4.6). Catalysed by nucleoside-diphosphate kinase: ndk.

[De novo pyrimidine biosynthesis, glutamine (+ PRPP) => UMP (module M00051, partly present)]
1. L-Glutamine => Carbamoyl phosphate. 2 ATP + L-Glutamine + HCO3- + H2O <=> 2 ADP + Orthophosphate + L-Glutamate + Carbamoyl phosphate (R00575, EC 6.3.5.5). Catalysed by carbamoyl-phosphate synthase large subunit: R0135_04545, carB (R0135_08750); carbamoyl-phosphate synthase small subunit: carA (R0135_08755).
2. Carbamoyl phosphate => N-Carbamoyl-L-aspartate. Carbamoyl phosphate + L-Aspartate <=> Orthophosphate + N-Carbamoyl-L-aspartate (R01397, EC 2.1.3.2). Catalysed by aspartate carbamoyltransferase catalytic subunit: R0135_16960.
3. N-Carbamoyl-L-aspartate <=> (S)-Dihydroorotate. (S)-Dihydroorotate + H2O <=> N-Carbamoyl-L-aspartate (R01993, EC 3.5.2.3). Catalysed by dihydroorotase: R0135_06285, pyrC (R0135_08565).
4. (S)-Dihydroorotate <=> Orotate. (S)-Dihydroorotate + Fumarate <=> Orotate + Succinate (R01867, EC 1.3.98.1). Catalysed by dihydroorotate dehydrogenase (fumarate): R0135_06255. Alternatively: (S)-Dihydroorotate + NAD+ <=> Orotate + H+ + NADH (R01869, EC 1.3.1.14). Catalysed by dihydroorotate dehydrogenase (NAD+) catalytic subunit: R0135_10320.
5. Orotate + 5-Phospho-alpha-D-ribose 1-diphosphate <=> Orotidine 5'-phosphate. Orotidine 5'-phosphate + Diphosphate <=> Orotate + 5-Phospho-alpha-D-ribose 1-diphosphate (R01870, EC 2.4.2.10). Catalysed by orotate phosphoribosyltransferase: pyrE (R0135_11495).
6. Orotidine 5'-phosphate => UMP. Orotidine 5'-phosphate <=> UMP + CO2 (R00965, EC 4.1.1.23). Catalysed by orotidine-5'-phosphate decarboxylase: pyrF (R0135_06765).

[Pyrimidine deoxyribonucleotide biosynthesis, UDP => dTTP (module M00938, partly present)]
1. UDP => dUDP. Reaction R02018 (R0135_09370, R0135_09375), as in step 7 of module M00053.
2. dUDP <=> dUTP. Reaction R02331 (ndk), as in step 8 of module M00053.
3. dUTP => dUMP. Reaction R02100. No gene is listed for this step.
4. dUMP => dTMP. dUMP + 5,10-Methylenetetrahydrofolate <=> Dihydrofolate + dTMP (R02101, EC 2.1.1.45). Catalysed by thymidylate synthase: R0135_11150.
5. dTMP => dTDP. ATP + dTMP <=> ADP + dTDP (R02094, EC 2.7.4.9). Catalysed by dTMP kinase: tmk (R0135_03085).
6. dTDP <=> dTTP. ATP + dTDP <=> ADP + dTTP (R02093, EC 2.7.4.6). Catalysed by nucleoside-diphosphate kinase: ndk.

[Further reactions]
* 3-Ureidopropionate => beta-Alanine. 3-Ureidopropionate + H2O <=> beta-Alanine + CO2 + Ammonia (R00905, EC 3.5.1.6). Catalysed by beta-ureidopropionase / N-carbamoyl-L-amino-acid hydrolase: R0135_06435, R0135_13385.
* (R)-3-Ureidoisobutyrate => (R)-3-Amino-2-methylpropanoate. (R)-3-Ureidoisobutyrate + H2O <=> (R)-3-Amino-2-methylpropanoate + CO2 + Ammonia (R04666, EC 3.5.1.6). Catalysed by beta-ureidopropionase / N-carbamoyl-L-amino-acid hydrolase: R0135_06435, R0135_13385.
* UMP => Uridine. UMP + H2O <=> Uridine + Orthophosphate (R00963, EC 3.1.3.5). Catalysed by 5'-nucleotidase: R0135_02540.
* Uridine => UMP. ATP + Uridine <=> ADP + UMP (R00964, EC 2.7.1.48). Catalysed by uridine kinase: udk (R0135_01890).
* UMP => Uracil. UMP + H2O <=> Uracil + D-Ribose 5-phosphate (R12955, EC 3.2.2.10). Catalysed by pyrimidine/purine-5'-nucleotide nucleosidase: ppnN (R0135_08535).
* Uridine => UMP. UTP + Uridine <=> UDP + UMP (R00967). Catalysed by uridine kinase: udk.
* Uridine => UMP. GTP + Uridine <=> GDP + UMP (R00968, EC 2.7.1.48). Catalysed by uridine kinase: udk.
* Uridine => UMP. ITP + Uridine <=> IDP + UMP (R00970). Catalysed by uridine kinase: udk.
* Uridine => UMP. dGTP + Uridine <=> dGDP + UMP (R01880). Catalysed by uridine kinase: udk.
* Uridine => UMP. dTTP + Uridine <=> dTDP + UMP (R02097). Catalysed by uridine kinase: udk.
* Uridine => UMP. dCTP + Uridine <=> dCDP + UMP (R02327). Catalysed by uridine kinase: udk.
* Uridine => UMP. dUTP + Uridine <=> dUDP + UMP (R02332). Catalysed by uridine kinase: udk.
* dUMP => dUDP. ATP + dUMP <=> ADP + dUDP (R02098, EC 2.7.4.9). Catalysed by dTMP kinase: tmk.
* dUMP => Deoxyuridine. dUMP + H2O <=> Deoxyuridine + Orthophosphate (R02102, EC 3.1.3.5). Catalysed by 5'-nucleotidase: R0135_02540.
* Deoxyuridine => dUMP. ATP + Deoxyuridine <=> ADP + dUMP (R02099, EC 2.7.1.21). Catalysed by thymidine kinase: R0135_14735.
* Deoxyuridine <=> Uracil. Deoxyuridine + Orthophosphate <=> Uracil + 2-Deoxy-D-ribose 1-phosphate (R02484, EC 2.4.2.4). Catalysed by thymidine phosphorylase: R0135_00905.
* dTMP => Thymidine. dTMP + H2O <=> Thymidine + Orthophosphate (R01569, EC 3.1.3.5). Catalysed by 5'-nucleotidase: R0135_02540.
* Thymidine => dTMP. ATP + Thymidine <=> ADP + dTMP (R01567, EC 2.7.1.21). Catalysed by thymidine kinase: R0135_14735.
* dTMP => Thymine. dTMP + H2O <=> Thymine + 2-Deoxy-D-ribose 1-phosphate (R12956, EC 3.2.2.10). Catalysed by pyrimidine/purine-5'-nucleotide nucleosidase: ppnN.
* Thymidine <=> Thymine + 2-Deoxy-D-ribose 1-phosphate. Thymidine + Orthophosphate <=> Thymine + 2-Deoxy-D-ribose 1-phosphate (R01570, EC 2.4.2.4). Catalysed by thymidine phosphorylase: R0135_00905.
* dTTP => dTMP. dTTP + H2O <=> dTMP + Diphosphate (R11323, EC 3.6.1.9, 3.6.1.-). Catalysed by nucleoside triphosphate diphosphatase: mazG (R0135_01845); nucleoside triphosphate pyrophosphatase: R0135_07445.
* UTP => UMP. UTP + H2O <=> UMP + Diphosphate (R00662, EC 3.6.1.9, 3.6.1.-). Catalysed by nucleoside triphosphate diphosphatase: mazG; nucleoside triphosphate pyrophosphatase: R0135_07445.
* CTP => CMP. CTP + H2O <=> CMP + Diphosphate (R00515, EC 3.6.1.9, 3.6.1.-). Catalysed by nucleoside triphosphate diphosphatase: mazG; nucleoside triphosphate pyrophosphatase: R0135_07445.
* CMP => Cytosine. CMP + H2O <=> Cytosine + D-Ribose 5-phosphate (R00510, EC 3.2.2.10). Catalysed by pyrimidine/purine-5'-nucleotide nucleosidase: ppnN.
* Cytidine => CMP. ATP + Cytidine <=> ADP + CMP (R00513, EC 2.7.1.48). Catalysed by uridine kinase: udk.
* CMP => Cytidine. CMP + H2O <=> Cytidine + Orthophosphate (R00511, EC 3.1.3.5). Catalysed by 5'-nucleotidase: R0135_02540.
* Cytidine => CMP. UTP + Cytidine <=> UDP + CMP (R00516). Catalysed by uridine kinase: udk.
* CMP <=> CDP. ATP + CMP <=> ADP + CDP (R00512, EC 2.7.4.25). Catalysed by CMP/dCMP kinase: cmk (R0135_06790).
* dCMP => Deoxycytidine. dCMP + H2O <=> Deoxycytidine + Orthophosphate (R01664, EC 3.1.3.5). Catalysed by 5'-nucleotidase: R0135_02540.
* dCMP <=> dCDP. ATP + dCMP <=> ADP + dCDP (R01665, EC 2.7.4.25). Catalysed by CMP/dCMP kinase: cmk.
* 2'-Deoxy-5-hydroxymethylcytidine-5'-diphosphate => 2'-Deoxy-5-hydroxymethylcytidine-5'-triphosphate. 2'-Deoxy-5-hydroxymethylcytidine-5'-diphosphate + ATP <=> 2'-Deoxy-5-hydroxymethylcytidine-5'-triphosphate + ADP (R00139, EC 2.7.4.6). Catalysed by nucleoside-diphosphate kinase: ndk.
* dCTP => dUTP. dCTP + H2O <=> dUTP + Ammonia (R02325, EC 3.5.4.13). Catalysed by dCTP deaminase: dcd (R0135_17405).
* Cytidine => CMP. GTP + Cytidine <=> GDP + CMP (R00517, EC 2.7.1.48). Catalysed by uridine kinase: udk.
* Cytidine => CMP. dATP + Cytidine <=> dADP + CMP (R01548). Catalysed by uridine kinase: udk.
* Cytidine => CMP. dGTP + Cytidine <=> dGDP + CMP (R02091). Catalysed by uridine kinase: udk.
* Cytidine => CMP. dCTP + Cytidine <=> dCDP + CMP (R02371). Catalysed by uridine kinase: udk.
* Cytidine => CMP. dUTP + Cytidine <=> dUDP + CMP (R02372). Catalysed by uridine kinase: udk.

[Modules complete in this genome]
* Pyrimidine ribonucleotide biosynthesis, UMP => UDP/UTP,CDP/CTP (M00052)
* Deoxyribonucleotide biosynthesis, ADP/GDP/CDP/UDP => dATP/dGTP/dCTP/dUTP (M00053)
